A KEGG organism pathway
Organism: Leishmania enriettii (Eukaryotes > Protists > Euglenozoa > Kinetoplasts)
The steps and any description are KEGG's general ones. This genome's genes are matched to them by orthology.

## Genes
* CUR178_01221 (94168506): DNA polymerase epsilon subunit 1 [K02324; EC 2.7.7.7]
* CUR178_00935 (94168222): DNA polymerase epsilon subunit 2 [K02325; EC 2.7.7.7]
* CUR178_01935 (94169211): DNA polymerase delta subunit 1 [K02327; EC 2.7.7.7]
* CUR178_05247 (94172450): DNA polymerase delta subunit 2 [K02328]
* CUR178_02830 (94170086): DNA-directed RNA polymerase II subunit RPB1 [K03006; EC 2.7.7.6]
* CUR178_05236 (94172439): DNA-directed RNA polymerases I, II, and III subunit RPABC5 [K03007]
* CUR178_07819 (94174966): DNA-directed RNA polymerases I, II, and III subunit RPABC5 [K03007]
* CUR178_03627 (94170868): DNA-directed RNA polymerase II subunit RPB11 [K03008]
* CUR178_02555 (94169820): DNA-directed RNA polymerase II subunit RPB2 [K03010; EC 2.7.7.6]
* CUR178_04067 (94171289): DNA-directed RNA polymerase II subunit RPB3 [K03011]
* CUR178_07040 (94174199): DNA-directed RNA polymerases I, II, and III subunit RPABC1 [K03013]
* CUR178_01415 (94168695): DNA-directed RNA polymerases I, II, and III subunit RPABC2 [K03014]
* CUR178_02249 (94169520): DNA-directed RNA polymerase II subunit RPB7 [K03015]
* CUR178_04435 (94171653): DNA-directed RNA polymerases I, II, and III subunit RPABC3 [K03016]
* CUR178_04361 (94171579): DNA-directed RNA polymerase II subunit RPB9 [K03017]
* CUR178_05022 (94172227): transcription initiation factor TFIIH subunit 2 [K03142]
* CUR178_00082 (94167385): transcription initiation factor TFIIH subunit 4 [K03144]
* CUR178_05014 (94172219): E3 ubiquitin-protein ligase RBX1 [K03868; EC 2.3.2.32]
* CUR178_06138 (94173322): E3 ubiquitin-protein ligase RBX1 [K03868; EC 2.3.2.32]
* CUR178_04551 (94171769): replication factor A1 [K07466]
* CUR178_06693 (94173862): replication factor A2 [K10739]
* CUR178_03261 (94170507): DNA ligase 1 [K10747; EC 6.5.1.1, 6.5.1.6, 6.5.1.7]
* CUR178_04943 (94172148): replication factor C subunit 1 [K10754]
* CUR178_03169 (94170415): replication factor C subunit 2/4 [K10755]
* CUR178_03517 (94170759): replication factor C subunit 2/4 [K10755]
* CUR178_00723 (94168012): replication factor C subunit 3/5 [K10756]
* CUR178_01097 (94168383): replication factor C subunit 3/5 [K10756]
* CUR178_01117 (94168403): xeroderma pigmentosum group C-complementing protein [K10838]
* CUR178_03245 (94170491): UV excision repair protein RAD23 [K10839]
* CUR178_04768 (94171978): DNA excision repair protein ERCC-6 [K10841]
* CUR178_02530 (94169796): DNA excision repair protein ERCC-3 [K10843; EC 5.6.2.4]
* CUR178_05085 (94172290): DNA excision repair protein ERCC-2 [K10844; EC 5.6.2.3]
* CUR178_01135 (94168420): DNA excision repair protein ERCC-5 [K10846]
* CUR178_08041 (94175186): DNA excision repair protein ERCC-4 [K10848; EC 3.1.-.-]

The pathway described above: Nucleotide excision repair - Leishmania enriettii
KEGG pathway lenr03420
Class: Genetic Information Processing > Replication and repair

Nucleotide excision repair (NER) is a mechanism to recognize and repair bulky DNA damage caused by compounds, environmental carcinogens, and exposure to UV-light. In humans hereditary defects in the NER pathway are linked to at least three diseases: xeroderma pigmentosum (XP), Cockayne syndrome (CS), and trichothiodystrophy (TTD). The repair of damaged DNA involves at least 30 polypeptides within two different sub-pathways of NER known as transcription-coupled repair (TCR-NER) and global genome repair (GGR-NER). TCR refers to the expedited repair of lesions located in the actively transcribed strand of genes by RNA polymerase II (RNAP II). In GGR-NER the first step of damage recognition involves XPC-hHR23B complex together with XPE complex (in prokaryotes, uvrAB complex). The following steps of GGR-NER and TCR-NER are similar.
